Tetrahydrobiopterin biosynthesis in Ictidomys tridecemlineatus

Class: Cofactor biosynthesis. Proteins placed by automatic annotation (unreviewed entries).

Sub-pathway: tetrahydrobiopterin from 7,8-dihydroneopterin triphosphate
Step 1 of 3: 6-pyruvoyltetrahydropterin synthase (EC 4.2.3.12). Genes: Pts (I3MKP2)
  7,8-dihydroneopterin 3'-triphosphate = 6-pyruvoyl-5,6,7,8-tetrahydropterin + triphosphate + H(+) [RHEA:22048]
